A KEGG organism pathway
Organism: Nesoenas mayeri (pink pigeon)
Derived from the reference map by orthology, which does not show that the pathway is active here.
Only part of this genome's gene assignments is listed here.

Reaction sequence 1 (genes listed for only part of it)
Step 1: Choline => Choline phosphate. ATP + Choline <=> ADP + Choline phosphate (R01021, EC 2.7.1.32). Catalysed by choline/ethanolamine kinase: CHKA (308041011), CHKB (308048873).
Step 2: Choline phosphate => CDP-choline. CTP + Choline phosphate <=> Diphosphate + CDP-choline (R01890, EC 2.7.7.15). Catalysed by choline-phosphate cytidylyltransferase: PCYT1A (308043581), PCYT1B (308052723).
Step 3: CDP-choline => Phosphatidylcholine. Reaction R01321.

Reaction sequence 2 (genes listed for only part of it)
Step 1: Ethanolamine => Ethanolamine phosphate. ATP + Ethanolamine <=> ADP + Ethanolamine phosphate (R01468, EC 2.7.1.82). Catalysed by choline/ethanolamine kinase: CHKA, CHKB.
Step 2: Ethanolamine phosphate => CDP-ethanolamine. CTP + Ethanolamine phosphate <=> Diphosphate + CDP-ethanolamine (R02038, EC 2.7.7.14). Catalysed by ethanolamine-phosphate cytidylyltransferase: PCYT2 (308047729).
Step 3: CDP-ethanolamine => Phosphatidylethanolamine. Reaction R02057.

Further reactions
* Choline phosphate => Choline. Choline phosphate + H2O <=> Choline + Orthophosphate (R06871, EC 3.1.3.75). Catalysed by phosphoethanolamine/phosphocholine phosphatase: PHOSPHO1 (308049949).
* Phosphatidylcholine => Phosphatidate. Phosphatidylcholine + H2O <=> Phosphatidate + Choline (R01310, EC 3.1.4.4). Catalysed by phospholipase D1/2: PLD1 (308043718); phospholipase D3/4: PLD4 (308040544), PLD3 (308051345).
* Phosphatidate => 1,2-Diacyl-sn-glycerol. Phosphatidate + H2O <=> 1,2-Diacyl-sn-glycerol + Orthophosphate (R02239, EC 3.1.3.4). Catalysed by phospholipid phosphatase: PLPP3 (308043263), PLPP2 (308049609), PLPP1 (308052065); phosphatidate phosphatase LPIN: LPIN2 (308037910), LPIN1 (308038939), LPIN3 (308046712); diacylglycerol diphosphate phosphatase / phosphatidate phosphatase: PLPP4 (308042353).
* Phosphatidylcholine => 1-Acyl-sn-glycero-3-phosphocholine. Phosphatidylcholine + H2O <=> 1-Acyl-sn-glycero-3-phosphocholine + Fatty acid (R01315, EC 3.1.1.4). Catalysed by secretory phospholipase A2: PLA2G12A (308039634), PLA2G12B (308042484), PLA2G10 (308046274), PLA2G1B (308046889), LOC308047152 (308047152), LOC308049303 (308049303); phospholipase B1, membrane-associated: PLB1 (308038685); cytosolic phospholipase A2: PLA2G4F (308040737), LOC308040738 (308040738), LOC308040739 (308040739), LOC308040741 (308040741), LOC308040874 (308040874), LOC308040876 (308040876), LOC308040877 (308040877), LOC308040878 (308040878), LOC308040879 (308040879), PLA2G4A (308042841).
* 1-Acyl-sn-glycero-3-phosphocholine => Phosphatidylcholine. Acyl-CoA + 1-Acyl-sn-glycero-3-phosphocholine <=> CoA + Phosphatidylcholine (R01318, EC 2.3.1.23). Catalysed by lysophospholipid acyltransferase 5: LPCAT3 (308039901).
* 1-Acyl-sn-glycero-3-phosphocholine => sn-Glycero-3-phosphocholine. 1-Acyl-sn-glycero-3-phosphocholine + H2O <=> sn-Glycero-3-phosphocholine + Fatty acid (R02746, EC 3.1.1.5). Catalysed by lysophospholipase III: PLA2G15 (308044964); phospholipase B1, membrane-associated: PLB1; lysophospholipid hydrolase: PNPLA7 (308047589), PNPLA6 (308051103).
* sn-Glycero-3-phosphocholine => sn-Glycerol 3-phosphate + Choline. sn-Glycero-3-phosphocholine + H2O <=> Choline + sn-Glycerol 3-phosphate (R01030, EC 3.1.4.2). Catalysed by glycerophosphocholine phosphodiesterase GPCPD1: GPCPD1 (308038761); glycerophosphocholine phosphodiesterase: GDPD5 (308052320).
* sn-Glycerol 3-phosphate <=> Glycerone phosphate. sn-Glycerol 3-phosphate + NAD+ <=> Glycerone phosphate + NADH + H+ (R00842, EC 1.1.1.8). Catalysed by glycerol-3-phosphate dehydrogenase (NAD+): GPD1L (308038164), LOC308041913 (308041913), GPD1 (308050360).
* Glycerone phosphate => Acylglycerone phosphate. Acyl-CoA + Glycerone phosphate <=> CoA + Acylglycerone phosphate (R01013, EC 2.3.1.42). Catalysed by glyceronephosphate O-acyltransferase: GNPAT (308038557).
* 1-Acyl-sn-glycerol 3-phosphate => Phosphatidate. Phosphatidate + CoA <=> 1-Acyl-sn-glycerol 3-phosphate + Acyl-CoA (R02241, EC 2.3.1.51). Catalysed by lysocardiolipin and lysophospholipid acyltransferase: LCLAT1 (308038604); lysophosphatidic acid acyltransferase / lysophosphatidylinositol acyltransferase: AGPAT4 (308039450), AGPAT3 (308052906); lysophosphatidiate acyltransferase: AGPAT5 (308039173).
* 2-Acyl-sn-glycero-3-phosphocholine => sn-Glycero-3-phosphocholine. 2-Acyl-sn-glycero-3-phosphocholine + H2O <=> sn-Glycero-3-phosphocholine + Fatty acid (R02747, EC 3.1.1.5). Catalysed by lysophospholipase II: LYPLA2 (308048380); phospholipase B1, membrane-associated: PLB1; lysophospholipid hydrolase: PNPLA7, PNPLA6.
* Phosphatidylethanolamine => Phosphatidate. Phosphatidylethanolamine + H2O <=> Ethanolamine + Phosphatidate (R02051, EC 3.1.4.4). Catalysed by phospholipase D1/2: PLD1; phospholipase D3/4: PLD4, PLD3.
* Phosphatidylethanolamine => Ethanolamine phosphate + 1,2-Diacyl-sn-glycerol. Phosphatidylethanolamine + H2O <=> 1,2-Diacyl-sn-glycerol + Ethanolamine phosphate (R02052, EC 3.1.4.62). Catalysed by sphingomyelin synthase / ceramide phosphoethanolamine synthase / phosphatidylethanolamine phospholipase C: SGMS2 (308040380), SGMS1 (308042599); ceramide phosphoethanolamine synthase / phosphatidylethanolamine phospholipase C: SAMD8 (308042491).
* Ethanolamine phosphate => Ethanolamine. Ethanolamine phosphate + H2O <=> Ethanolamine + Orthophosphate (R06870, EC 3.1.3.75). Catalysed by phosphoethanolamine/phosphocholine phosphatase: PHOSPHO1.
* Phosphatidylethanolamine => 1-Acyl-sn-glycero-3-phosphoethanolamine. Phosphatidylethanolamine + H2O <=> 1-Acyl-sn-glycero-3-phosphoethanolamine + Fatty acid (R02053, EC 3.1.1.4). Catalysed by secretory phospholipase A2: PLA2G12A, PLA2G12B, PLA2G10, PLA2G1B, LOC308047152, LOC308049303; phospholipase B1, membrane-associated: PLB1; cytosolic phospholipase A2: PLA2G4F, LOC308040738, LOC308040739, LOC308040741, LOC308040874, LOC308040876, LOC308040877, LOC308040878, LOC308040879, PLA2G4A.
* 1-Acyl-sn-glycero-3-phosphoethanolamine => sn-Glycero-3-phosphoethanolamine. 1-Acyl-sn-glycero-3-phosphoethanolamine + H2O <=> Fatty acid + sn-Glycero-3-phosphoethanolamine (R03416, EC 3.1.1.5). Catalysed by phospholipase B1, membrane-associated: PLB1; lysophospholipid hydrolase: PNPLA7, PNPLA6.
* sn-Glycero-3-phosphoethanolamine => Ethanolamine + sn-Glycerol 3-phosphate. sn-Glycero-3-phosphoethanolamine + H2O <=> Ethanolamine + sn-Glycerol 3-phosphate (R01470, EC 3.1.4.2). Catalysed by glycerophosphocholine phosphodiesterase GPCPD1: GPCPD1; glycerophosphocholine phosphodiesterase: GDPD5.
* 1-Acyl-sn-glycero-3-phosphoethanolamine => Phosphatidylethanolamine. Phosphatidylethanolamine + CoA <=> 1-Acyl-sn-glycero-3-phosphoethanolamine + Acyl-CoA (R04480, EC 2.3.1.23). Catalysed by lysophospholipid acyltransferase 5: LPCAT3.
* 2-Acyl-sn-glycero-3-phosphoethanolamine => sn-Glycero-3-phosphoethanolamine. 2-Acyl-sn-glycero-3-phosphoethanolamine + H2O <=> Fatty acid + sn-Glycero-3-phosphoethanolamine (R03417, EC 3.1.1.5). Catalysed by lysophospholipase II: LYPLA2; phospholipase B1, membrane-associated: PLB1; lysophospholipid hydrolase: PNPLA7, PNPLA6.
* Monolysocardiolipin => Cardiolipin. Acyl-CoA + Monolysocardiolipin <=> CoA + Cardiolipin (R09037, EC 2.3.1.-). Catalysed by lysocardiolipin and lysophospholipid acyltransferase: LCLAT1.
* 1-Acylglycerophosphoinositol => 1-Phosphatidyl-D-myo-inositol. Acyl-CoA + 1-Acylglycerophosphoinositol <=> CoA + 1-Phosphatidyl-D-myo-inositol (R09034, EC 2.3.1.-). Catalysed by lysocardiolipin and lysophospholipid acyltransferase: LCLAT1; lysophosphatidic acid acyltransferase / lysophosphatidylinositol acyltransferase: AGPAT4, AGPAT3.
* 1-Acyl-sn-glycero-3-phosphoserine => Phosphatidylserine. Acyl-CoA + 1-Acyl-sn-glycero-3-phosphoserine <=> CoA + Phosphatidylserine (R09035, EC 2.3.1.-). Catalysed by lysophospholipid acyltransferase 5: LPCAT3.
* 1-Acyl-sn-glycero-3-phosphoglycerol => Phosphatidylglycerol. Acyl-CoA + 1-Acyl-sn-glycero-3-phosphoglycerol <=> CoA + Phosphatidylglycerol (R09036, EC 2.3.1.-). Catalysed by lysocardiolipin and lysophospholipid acyltransferase: LCLAT1; lysophosphatidylglycerol acyltransferase 1: LPGAT1 (308039323).

The pathway described above: Glycerophospholipid metabolism - Nesoenas mayeri (pink pigeon)
KEGG pathway nmay00564
Class: Metabolism > Lipid metabolism

Modules complete in this genome
* Phosphatidylcholine (PC) biosynthesis, choline => PC (M00090)
* Phosphatidylethanolamine (PE) biosynthesis, ethanolamine => PE (M00092)
